Pathway: Quorum sensing - Candidatus Endoriftia persephonae
KEGG pathway eps02024
Organism: Candidatus Endoriftia persephonae (Prokaryotes > Bacteria > other Gammaproteobacteria > Endoriftia)
Genes are placed on KEGG's reference pathway by orthology. The organism may not use every step.
Only part of this genome's gene assignments is listed here.
Class: Cellular Processes > Cellular community - prokaryotes

Interactions and regulation (reference wiring, genes placed by orthology):
* L0Y14_01360 [ACSL] is linked to L0Y14_08330 [rpfC] via cis-11-Methyl-2-dodecenoic acid.
* crp induces expression of L0Y14_11925 [zur].

Genes:
* aroG (L0Y14_04035): 3-deoxy-7-phosphoheptulonate synthase [K01626; EC 2.5.1.54]
* trpE (L0Y14_01110): anthranilate synthase component I [K01657; EC 4.1.3.27]
* L0Y14_01115: aminodeoxychorismate/anthranilate synthase component II [K01658; EC 4.1.3.27]
* L0Y14_01360: long-chain fatty acid--CoA ligase [K01897; EC 6.2.1.3]
* secA (L0Y14_04285): preprotein translocase subunit SecA [K03070; EC 7.4.2.8]
* secB (L0Y14_00205): preprotein translocase subunit SecB [K03071]
* secE (L0Y14_01705): preprotein translocase subunit SecE [K03073]
* secG (L0Y14_04990): preprotein translocase subunit SecG [K03075]
* secY (L0Y14_01870): preprotein translocase subunit SecY [K03076]
* ffh (L0Y14_02570): signal recognition particle subunit SRP54 [K03106; EC 3.6.5.4]
* ftsY (L0Y14_02185): fused signal recognition particle receptor [K03110]
* yajC (L0Y14_13035): preprotein translocase subunit YajC [K03210]
* yidC (L0Y14_16325): YidC/Oxa1 family membrane protein insertase [K03217]
* hfq (L0Y14_10080): host factor-I protein [K03666]
* L0Y14_11925: transcriptional repressor [K09823]
* L0Y14_08330: response regulator [K10715; EC 2.7.13.3]
* crp (L0Y14_01155): CRP/FNR family transcriptional regulator, cyclic AMP receptor protein [K10914]
* ribD (L0Y14_08710): bifunctional diaminohydroxyphosphoribosylaminopyrimidine deaminase/5-amino-6-(5-phosphoribosylamino)uracil reductase RibD [K11752; EC 3.5.4.26, 1.1.1.193]
